Organism: Micromonas commoda
Source: MapMan bin assignment (PLAZA 5.0)

Genes assigned to this bin (2):
- MCO07G169
- MCO07G525

MapMan bin: Solute transport > carrier-mediated transport > ZIP family > metal cation transporter (ZTP)
Identifier: 24.2.11.4
Parent bin: Solute transport > carrier-mediated transport > ZIP family
